Organism: Achromobacter xylosoxidans A8, genome GCF_000165835.1 (Betaproteobacteria); 22 of 26 orthologous groups of one pathway present.

- AlaS, Alanyl-tRNA synthetase (COG0013; EC 6.1.1.7): AXYL_RS10740 (WP_013392816.1, 874 aa)
- ArgS, Arginyl-tRNA synthetase (COG0018; EC 6.1.1.19): AXYL_RS00640 (WP_013390892.1, 560 aa)
- AspS, Aspartyl-tRNA synthetase (COG0173; EC 6.1.1.12): AXYL_RS31275 (WP_013396897.1, 595 aa)
- CysS, Cysteinyl-tRNA synthetase (COG0215; EC 6.1.1.16): AXYL_RS17615 (WP_013394185.1, 467 aa), AXYL_RS22490 (WP_013395163.1, 484 aa)
- GatA, Asp-tRNAAsn/Glu-tRNAGln amidotransferase A subunit or related amidase (COG0154; EC 6.3.5.7): AXYL_RS00120 (WP_013390787.1, 449 aa), AXYL_RS00685 (WP_013390901.1, 442 aa), AXYL_RS02665 (WP_013391289.1, 491 aa), AXYL_RS02795 (WP_013391315.1, 472 aa), AXYL_RS09935 (WP_013392659.1, 509 aa), AXYL_RS12015 (WP_013393059.1, 522 aa), AXYL_RS12400 (WP_013393136.1, 475 aa), AXYL_RS13090 (WP_013393272.1, 429 aa), AXYL_RS14175 (WP_013393486.1, 454 aa), AXYL_RS15725 (WP_013393800.1, 451 aa), AXYL_RS16800 (WP_013394019.1, 449 aa), AXYL_RS17405 (WP_013394140.1, 469 aa), AXYL_RS18250 (WP_013394313.1, 488 aa), AXYL_RS20260 (WP_013394723.1, 475 aa), AXYL_RS23865 (WP_013395441.1, 471 aa), AXYL_RS25905 (WP_013395836.1, 606 aa), AXYL_RS27880 (WP_013396229.1, 469 aa), AXYL_RS30550 (WP_013396750.1, 511 aa), AXYL_RS30920 (WP_013396823.1, 475 aa)
- GatB, Asp-tRNAAsn/Glu-tRNAGln amidotransferase B subunit (COG0064): AXYL_RS30555 (WP_013396751.1, 485 aa)
- GatC, Asp-tRNAAsn/Glu-tRNAGln amidotransferase C subunit (COG0721): AXYL_RS30545 (WP_013396749.1, 102 aa)
- GlyS, Glycyl-tRNA synthetase beta subunit (COG0751; EC 6.1.1.14): AXYL_RS04390 (WP_013391617.1, 712 aa)
- GlyQ, Glycyl-tRNA synthetase alpha subunit (COG0752; EC 6.1.1.14): AXYL_RS04395 (WP_013391618.1, 303 aa)
- HisS, Histidyl-tRNA synthetase (COG0124; EC 6.1.1.21): AXYL_RS10795 (WP_085947857.1, 428 aa)
- IleS, Isoleucyl-tRNA synthetase (COG0060; EC 6.1.1.5): AXYL_RS20200 (WP_013394712.1, 953 aa)
- LeuS, Leucyl-tRNA synthetase (COG0495; EC 6.1.1.4): AXYL_RS23835 (WP_013395435.1, 885 aa)
- LysU, Lysyl-tRNA synthetase (class II) (COG1190; EC 6.1.1.6): AXYL_RS19520 (WP_013394575.1, 507 aa)
- MetG, Methionyl-tRNA synthetase (COG0143; EC 6.1.1.10): AXYL_RS27975 (WP_013396248.1, 688 aa)
- PheS, Phenylalanyl-tRNA synthetase alpha subunit (COG0016; EC 6.1.1.20): AXYL_RS11300 (WP_013392919.1, 340 aa)
- PheT, Phenylalanyl-tRNA synthetase beta subunit (COG0072; EC 6.1.1.20): AXYL_RS11305 (WP_013392920.1, 805 aa)
- ProS, Prolyl-tRNA synthetase (COG0442; EC 6.1.1.15): AXYL_RS03725 (WP_013391496.1, 575 aa)
- SerS, Seryl-tRNA synthetase (COG0172; EC 6.1.1.11): AXYL_RS06045 (WP_013391908.1, 452 aa)
- TrpS, Tryptophanyl-tRNA synthetase (COG0180; EC 6.1.1.2): AXYL_RS08225 (WP_013392334.1, 450 aa)
- TyrS, Tyrosyl-tRNA synthetase (COG0162; EC 6.1.1.1): AXYL_RS03330 (WP_013391418.1, 409 aa)
- ThrS, Threonyl-tRNA synthetase (COG0441; EC 6.1.1.3): AXYL_RS11235 (WP_013392910.1, 650 aa)
- ValS, Valyl-tRNA synthetase (COG0525; EC 6.1.1.9): AXYL_RS10770 (WP_013392822.1, 964 aa)
Not found in this genome: AsnS (COG0017), GRS1 (COG0423), LysS (COG1384), SepRS (COG2024)

Pathway or system: Aminoacyl-tRNA synthetases.
